Organism: Ochrobactrum quorumnocens. Proteins placed by automatic annotation (unreviewed entries).

Member: cytochrome-c oxidase (EC 7.1.1.9). Genes: ccoN (F3W84_23100, A0A248UIC3), ctaD (F3W84_02500, A0A248UMF5)
  4 Fe(II)-[cytochrome c] + O2 + 8 H(+)(in) = 4 Fe(III)-[cytochrome c] + 2 H2O + 4 H(+)(out) [RHEA:11436]
Other members. Genes: ccoP (F3W84_23085, A0A248UKJ7)

Pathway: oxidative phosphorylation (energy metabolism) in Ochrobactrum quorumnocens.
